Protein biosynthesis > organelle machinery > plastidial ribosome > large ribosomal subunit proteome > component psRPL2
Selaginella moellendorffii, MapMan bin assignment (PLAZA 5.0)

Identifier: 17.7.2.1.2
Parent bin: Protein biosynthesis > organelle machinery > plastidial ribosome > large ribosomal subunit proteome

Genes assigned to this bin (1):
- SMO086G0036
